L-proline biosynthesis in Lactiplantibacillus plantarum WCFS1

Class: Amino-acid biosynthesis. Proteins placed by automatic annotation (unreviewed entries).

Sub-pathway: L-proline from L-glutamate 5-semialdehyde
Step 1 of 1: pyrroline-5-carboxylate reductase (EC 1.5.1.2). Genes: proC (lp_0561, F9UL32)
  L-proline + NADP(+) = (S)-1-pyrroline-5-carboxylate + NADPH + 2 H(+) [RHEA:14109]
  L-proline + NAD(+) = (S)-1-pyrroline-5-carboxylate + NADH + 2 H(+) [RHEA:14105]
